EMBL GEMs Caballeronia sordidicola: Pyrimidine catabolism
Organism: Caballeronia sordidicola
3 reactions and 2 genes.
The model file names no subsystems; reactions are grouped by the subsystem or pathway that their identifiers have in BiGG, VMH, KEGG or MetaCyc, so a group may be only a fragment of its pathway.

- 5,6-dihydrouracil + H2O => H+ + N-Carbamoyl-beta-alanine in the cytosol. Dihydropyrimidinase (5,6-dihydrouracil) (EC 3.5.2.2), no gene assigned.
- 2 H+ + H2O + N-Carbamoyl-beta-alanine => Beta-Alanine + CO2 + Ammonium in the cytosol. B-ureidopropionase (EC 3.5.1.6), encoded by WP_060856713.1.
- 5,6-dihydrouracil + NADP+ <=> H+ + NADPH + Uracil in the cytosol. Dihydrouracil dehydrogenase (NADP) (EC 1.3.1.2), encoded by WP_060856711.1.

Genes: WP_060856711.1, WP_060856713.1